Peptidoglycan biosynthesis in Thiocapsa marina 5811

Class: Cell wall biogenesis. Proteins placed by automatic annotation (unreviewed entries).

Member: D-alanine--D-alanine ligase (EC 6.3.2.4). Genes: ddl (ThimaDRAFT_1025, F9U8G7)
  2 D-alanine + ATP = D-alanyl-D-alanine + ADP + phosphate + H(+) [RHEA:11224]
Member: UDP-N-acetylmuramate dehydrogenase (EC 1.3.1.98). Genes: murB (ThimaDRAFT_1024, F9U8G6)
  UDP-N-acetyl-alpha-D-muramate + NADP(+) = UDP-N-acetyl-3-O-(1-carboxyvinyl)-alpha-D-glucosamine + NADPH + H(+) [RHEA:12248]
Member: glutamate racemase (EC 5.1.1.3). Genes: murI (ThimaDRAFT_1129, F9U7Q3)
  L-glutamate = D-glutamate [RHEA:12813]
Member: UDP-N-acetylmuramoyl-L-alanine--D-glutamate ligase (EC 6.3.2.9). Genes: murD (ThimaDRAFT_1020, F9U8G2)
  UDP-N-acetyl-alpha-D-muramoyl-L-alanine + D-glutamate + ATP = UDP-N-acetyl-alpha-D-muramoyl-L-alanyl-D-glutamate + ADP + phosphate + H(+) [RHEA:16429]
Member: UDP-N-acetylglucosamine 1-carboxyvinyltransferase (EC 2.5.1.7). Genes: murA (ThimaDRAFT_1383, F9U8Y1)
  phosphoenolpyruvate + UDP-N-acetyl-alpha-D-glucosamine = UDP-N-acetyl-3-O-(1-carboxyvinyl)-alpha-D-glucosamine + phosphate [RHEA:18681]
Member: UDP-N-acetylmuramate--L-alanine ligase (EC 6.3.2.8). Genes: murC (ThimaDRAFT_1023, F9U8G5)
  UDP-N-acetyl-alpha-D-muramate + L-alanine + ATP = UDP-N-acetyl-alpha-D-muramoyl-L-alanine + ADP + phosphate + H(+) [RHEA:23372]
Member: peptidoglycan glycosyltransferase (EC 2.4.99.28). Genes: ftsW (ThimaDRAFT_1021, F9U8G3), ThimaDRAFT_3371 (F9UEL8), ThimaDRAFT_3631 (F9UFC8), ThimaDRAFT_3748 (F9UFP5), mrdB (ThimaDRAFT_3993, F9UGE0), mtgA (ThimaDRAFT_4099, F9UGP6), mtgA (ThimaDRAFT_4268, F9UH01)
  [GlcNAc-(1->4)-Mur2Ac(oyl-L-Ala-gamma-D-Glu-L-Lys-D-Ala-D-Ala)](n)-di-trans,octa-cis-undecaprenyl diphosphate + beta-D-GlcNAc-(1->4)-Mur2Ac(oyl-L-Ala-gamma-D-Glu-L-Lys-D-Ala-D-Ala)-di-trans,octa-cis-undecaprenyl diphosphate = [GlcNAc-(1->4)-Mur2Ac(oyl-L-Ala-gamma-D-Glu-L-Lys-D-Ala-D-Ala)](n+1)-di-trans,octa-cis-undecaprenyl diphosphate + di-trans,octa-cis-undecaprenyl diphosphate + H(+) [RHEA:23708]
Member: UDP-N-acetylmuramoyl-tripeptide--D-alanyl-D-alanine ligase (EC 6.3.2.10). Genes: murF (ThimaDRAFT_1018, F9U8G0)
  D-alanyl-D-alanine + UDP-N-acetyl-alpha-D-muramoyl-L-alanyl-gamma-D-glutamyl-meso-2,6-diaminopimelate + ATP = UDP-N-acetyl-alpha-D-muramoyl-L-alanyl-gamma-D-glutamyl-meso-2,6-diaminopimeloyl-D-alanyl-D-alanine + ADP + phosphate + H(+) [RHEA:28374]
Member: phospho-N-acetylmuramoyl-pentapeptide-transferase (EC 2.7.8.13). Genes: mraY (ThimaDRAFT_1019, F9U8G1)
  UDP-N-acetyl-alpha-D-muramoyl-L-alanyl-gamma-D-glutamyl-meso-2,6-diaminopimeloyl-D-alanyl-D-alanine + di-trans,octa-cis-undecaprenyl phosphate = di-trans,octa-cis-undecaprenyl diphospho-N-acetyl-alpha-D-muramoyl-L-alanyl-D-glutamyl-meso-2,6-diaminopimeloyl-D-alanyl-D-alanine + UMP [RHEA:28386]
Member: undecaprenyldiphospho-muramoylpentapeptide beta-N-acetylglucosaminyltransferase (EC 2.4.1.227). Genes: murG (ThimaDRAFT_1022, F9U8G4)
  di-trans,octa-cis-undecaprenyl diphospho-N-acetyl-alpha-D-muramoyl-L-alanyl-D-glutamyl-meso-2,6-diaminopimeloyl-D-alanyl-D-alanine + UDP-N-acetyl-alpha-D-glucosamine = di-trans,octa-cis-undecaprenyl diphospho-[N-acetyl-alpha-D-glucosaminyl-(1->4)]-N-acetyl-alpha-D-muramoyl-L-alanyl-D-glutamyl-meso-2,6-diaminopimeloyl-D-alanyl-D-alanine + UDP + H(+) [RHEA:31227]
Other members. Genes: ThimaDRAFT_0614 (F9U6R2), ThimaDRAFT_0793 (F9U791), ftsI (ThimaDRAFT_1016, F9U8F8), ThimaDRAFT_1297 (F9U8P5), ThimaDRAFT_2173 (F9UAK3), murJ (ThimaDRAFT_2243, F9UBE1), ThimaDRAFT_2300 (F9UBJ8), ThimaDRAFT_2968 (F9UDG5), ThimaDRAFT_3159 (F9UE57), ThimaDRAFT_3329 (F9UEH6), ThimaDRAFT_3812 (F9UFV9), mrdA (ThimaDRAFT_3992, F9UGD9), ThimaDRAFT_3995 (F9UGE2)
